Pathway: Efferocytosis - Erythrobacter sp. THAF29
KEGG pathway erf04148
Organism: Erythrobacter sp. THAF29 (Prokaryotes > Bacteria > Alphaproteobacteria > Erythrobacter)
Derived from the reference map by orthology, which does not show that the pathway is active here.
Class: Cellular Processes > Transport and catabolism

Genes
- ldc (FIU90_08710): Lysine/ornithine decarboxylase [K01581; EC 4.1.1.17]
- petA (FIU90_01520): Ubiquinol-cytochrome c reductase iron-sulfur subunit [K00411; EC 7.1.1.8]
